Organism: Mus musculus (translated from human by orthology)
Evidence: text mining, prediction, high-throughput screens or automatic expansion of pathway diagrams; not curated as such by hand

Text-mined or predicted regulation:
1. Foxn1 (Forkhead box protein N1) induces transcription of [this gene product] [ExTRI; PMID 21466706]
2. Sox9 (Transcription factor SOX-9) induces transcription of [this gene product] [GEREDB; PMID 19059214]
3. Transcription factors without a cited paper, each regulates transcription of [this gene product]: Ctcf [ENCODE-proximal, PAZAR, DoRothEA confidence D]; E2f1, Egr1, Foxa1, Gata2, Gata3, Tfap2c [PAZAR, DoRothEA confidence D]

Target: Lxn
Identifier: P70202
Protein name: Latexin